Organism: Roseimaritima ulvae UC8, genome GCF_008065135.1 (Planctomycetota); 11 of 21 orthologous groups of one pathway present.

- SUI1, Translation initiation factor 1 (eIF-1/SUI1) (COG0023): UC8_RS08930 (WP_068134182.1, 125 aa)
- TufA, Translation elongation factor EF-Tu, a GTPase (COG0050): UC8_RS06900 (WP_068132479.1, 398 aa)
- Pth, Peptidyl-tRNA hydrolase (COG0193; EC 3.1.1.29): UC8_RS09265 (WP_068139486.1, 191 aa)
- PrfA, Protein chain release factor RF1 (COG0216): UC8_RS26080 (WP_068131234.1, 360 aa)
- Efp, Translation elongation factor P (EF-P)/translation initiation factor 5A (eIF-5A) (COG0231): UC8_RS19655 (WP_068141388.1, 189 aa)
- Tsf, Translation elongation factor EF-Ts (COG0264): UC8_RS15735 (WP_068131872.1, 328 aa)
- InfC, Translation initiation factor IF-3 (COG0290): UC8_RS28870 (WP_068136251.1, 176 aa)
- InfA, Translation initiation factor IF-1 (COG0361): UC8_RS03235 (WP_068142785.1, 73 aa)
- FusA, Translation elongation factor EF-G, a GTPase (COG0480): UC8_RS03960 (WP_068140374.1, 694 aa), UC8_RS07730 (WP_068133120.1, 697 aa), UC8_RS21340 (WP_068131521.1, 697 aa)
- InfB, Translation initiation factor IF-2, a GTPase (COG0532): UC8_RS26575 (WP_068142691.1, 975 aa)
- PrfB, Protein chain release factor PrfB (COG1186): UC8_RS09495 (WP_068136364.1, 141 aa), UC8_RS12985 (WP_084426023.1, 363 aa), UC8_RS29295 (WP_068132431.1, 193 aa)
Not found in this genome: SUI2 (COG1093), GCD2 (COG1184), eRF1 (COG1503), GCD7 (COG1601), TIF6 (COG1976), EFB1 (COG2092), SelB (COG3276), PrfC (COG4108), TEF1 (COG5256), GCD11 (COG5257)

Pathway or system: Translation factors.
